Organism: Cardamine hirsuta
Source: MapMan bin assignment (PLAZA 5.0)

Large subunit (1):
CARHR029540

Small subunit (1):
CARHR038270

MapMan bin: Nucleotide metabolism > pyrimidines > de novo biosynthesis > carbamoyl phosphate synthetase heterodimer
Identifier: 6.2.1.1
Parent bin: Nucleotide metabolism > pyrimidines > de novo biosynthesis
Child terms with annotated genes: Nucleotide metabolism > pyrimidines > de novo biosynthesis > carbamoyl phosphate synthetase heterodimer > large subunit (1); Nucleotide metabolism > pyrimidines > de novo biosynthesis > carbamoyl phosphate synthetase heterodimer > small subunit (1)
